RNA processing > organelle machinery > RNA modification > C-to-U RNA editing > PPR-type RNA editing factor activities > RNA editing factor (SLG1)
Brachypodium distachyon, MapMan bin assignment (PLAZA 5.0)

Identifier: 16.11.3.3.4.31
Parent bin: RNA processing > organelle machinery > RNA modification > C-to-U RNA editing > PPR-type RNA editing factor activities

Genes assigned to this bin (1):
- LOC100826728 (putative pentatricopeptide repeat-containing protein At5g08490)
